A KEGG organism pathway
Organism: Barrientosiimonas endolithica (Prokaryotes > Bacteria > Actinomycetota > Barrientosiimonas)
Derived from the reference map by orthology, which does not show that the pathway is active here.

[Reaction sequence 1 (genes listed for only part of it)]
1. L-Leucine <=> 4-Methyl-2-oxopentanoate. L-Leucine + 2-Oxoglutarate <=> 4-Methyl-2-oxopentanoate + L-Glutamate (R01090, EC 2.6.1.42). Catalysed by branched-chain amino acid aminotransferase: ilvE (GCM100_09990), GCM100_17590.
2. 4-Methyl-2-oxopentanoate + Enzyme N6-(lipoyl)lysine => [Dihydrolipoyllysine-residue (2-methylpropanoyl)transferase] S-(3-methylbutanoyl)dihydrolipoyllysine. 4-Methyl-2-oxopentanoate + Thiamin diphosphate <=> 3-Methyl-1-hydroxybutyl-ThPP + CO2 (R07601, EC 1.2.4.4). Catalysed by 2-oxoisovalerate dehydrogenase E1 component subunit alpha: pdhA_1 (GCM100_00280), pdhA_2 (GCM100_38610); 2-oxoisovalerate dehydrogenase E1 component subunit beta: GCM100_00290, GCM100_33110, GCM100_38620. Then: 3-Methyl-1-hydroxybutyl-ThPP + Enzyme N6-(lipoyl)lysine <=> [Dihydrolipoyllysine-residue (2-methylpropanoyl)transferase] S-(3-methylbutanoyl)dihydrolipoyllysine + Thiamin diphosphate (R07602, EC 1.2.4.4). Catalysed by 2-oxoisovalerate dehydrogenase E1 component subunit alpha: pdhA_1, pdhA_2; 2-oxoisovalerate dehydrogenase E1 component subunit beta: GCM100_00290, GCM100_33110, GCM100_38620.
3. [Dihydrolipoyllysine-residue (2-methylpropanoyl)transferase] S-(3-methylbutanoyl)dihydrolipoyllysine => 3-Methylbutanoyl-CoA + Enzyme N6-(dihydrolipoyl)lysine. 3-Methylbutanoyl-CoA + Enzyme N6-(dihydrolipoyl)lysine <=> CoA + [Dihydrolipoyllysine-residue (2-methylpropanoyl)transferase] S-(3-methylbutanoyl)dihydrolipoyllysine (R04097, EC 2.3.1.168). Catalysed by 2-oxoisovalerate dehydrogenase E2 component (dihydrolipoyl transacylase): GCM100_00300, GCM100_33130, GCM100_38630.
4. Enzyme N6-(dihydrolipoyl)lysine => Enzyme N6-(lipoyl)lysine. Enzyme N6-(dihydrolipoyl)lysine + NAD+ <=> Enzyme N6-(lipoyl)lysine + NADH + H+ (R07618, EC 1.8.1.4). Catalysed by dihydrolipoyl dehydrogenase: pdhD (GCM100_13610), lpdA (GCM100_20210).
5. From the product of step 3: 3-Methylbutanoyl-CoA => 3-Methylcrotonyl-CoA. 3-Methylbutanoyl-CoA + FAD <=> 3-Methylcrotonyl-CoA + FADH2 (R04095, EC 1.3.8.7). Catalysed by acyl-CoA dehydrogenase: GCM100_13000, GCM100_21750.
6. 3-Methylcrotonyl-CoA => 3-Methylglutaconyl-CoA. Reaction R04138. No gene is listed for this step.
7. 3-Methylglutaconyl-CoA <=> (S)-3-Hydroxy-3-methylglutaryl-CoA. Reaction R02085. No gene is listed for this step.
8. (S)-3-Hydroxy-3-methylglutaryl-CoA => Acetoacetate. (S)-3-Hydroxy-3-methylglutaryl-CoA <=> Acetyl-CoA + Acetoacetate (R01360, EC 4.1.3.4). Catalysed by hydroxymethylglutaryl-CoA lyase: hmgL (GCM100_04150).

[Further reactions]
Propanoyl-CoA => (S)-Methylmalonyl-CoA. ATP + Propanoyl-CoA + HCO3- <=> ADP + Orthophosphate + (S)-Methylmalonyl-CoA (R01859, EC 6.4.1.3). Catalysed by acetyl-CoA/propionyl-CoA/long-chain acyl-CoA carboxylase, biotin carboxylase, biotin carboxyl carrier protein: GCM100_26160.
3-Methyl-2-oxobutanoic acid + Thiamin diphosphate => 2-Methyl-1-hydroxypropyl-ThPP. 3-Methyl-2-oxobutanoic acid + Thiamin diphosphate <=> 2-Methyl-1-hydroxypropyl-ThPP + CO2 (R07599, EC 1.2.4.4). Catalysed by 2-oxoisovalerate dehydrogenase E1 component subunit alpha: pdhA_1, pdhA_2; 2-oxoisovalerate dehydrogenase E1 component subunit beta: GCM100_00290, GCM100_33110, GCM100_38620.
2-Methyl-1-hydroxypropyl-ThPP + Enzyme N6-(lipoyl)lysine <=> [Dihydrolipoyllysine-residue (2-methylpropanoyl)transferase] S-(2-methylpropanoyl)dihydrolipoyllysine + Thiamin diphosphate (R07600, EC 1.2.4.4). Catalysed by 2-oxoisovalerate dehydrogenase E1 component subunit alpha: pdhA_1, pdhA_2; 2-oxoisovalerate dehydrogenase E1 component subunit beta: GCM100_00290, GCM100_33110, GCM100_38620.
(S)-3-Methyl-2-oxopentanoic acid + Thiamin diphosphate => 2-Methyl-1-hydroxybutyl-ThPP. (S)-3-Methyl-2-oxopentanoic acid + Thiamin diphosphate <=> 2-Methyl-1-hydroxybutyl-ThPP + CO2 (R07603, EC 1.2.4.4). Catalysed by 2-oxoisovalerate dehydrogenase E1 component subunit alpha: pdhA_1, pdhA_2; 2-oxoisovalerate dehydrogenase E1 component subunit beta: GCM100_00290, GCM100_33110, GCM100_38620.
Enzyme N6-(lipoyl)lysine + 2-Methyl-1-hydroxybutyl-ThPP => [Dihydrolipoyllysine-residue (2-methylpropanoyl)transferase] S-(2-methylbutanoyl)dihydrolipoyllysine + Thiamin diphosphate. 2-Methyl-1-hydroxybutyl-ThPP + Enzyme N6-(lipoyl)lysine <=> [Dihydrolipoyllysine-residue (2-methylpropanoyl)transferase] S-(2-methylbutanoyl)dihydrolipoyllysine + Thiamin diphosphate (R07604, EC 1.2.4.4). Catalysed by 2-oxoisovalerate dehydrogenase E1 component subunit alpha: pdhA_1, pdhA_2; 2-oxoisovalerate dehydrogenase E1 component subunit beta: GCM100_00290, GCM100_33110, GCM100_38620.
[Dihydrolipoyllysine-residue (2-methylpropanoyl)transferase] S-(2-methylbutanoyl)dihydrolipoyllysine => (S)-2-Methylbutanoyl-CoA + Enzyme N6-(dihydrolipoyl)lysine. (S)-2-Methylbutanoyl-CoA + Enzyme N6-(dihydrolipoyl)lysine <=> CoA + [Dihydrolipoyllysine-residue (2-methylpropanoyl)transferase] S-(2-methylbutanoyl)dihydrolipoyllysine (R03174, EC 2.3.1.168). Catalysed by 2-oxoisovalerate dehydrogenase E2 component (dihydrolipoyl transacylase): GCM100_00300, GCM100_33130, GCM100_38630.
(S)-2-Methylbutanoyl-CoA => 2-Methylbut-2-enoyl-CoA. (S)-2-Methylbutanoyl-CoA + Acceptor <=> 2-Methylbut-2-enoyl-CoA + Reduced acceptor (R03172, EC 1.3.8.5, 1.3.8.7). Catalysed by acyl-CoA dehydrogenase: GCM100_13000, GCM100_21750; short-chain 2-methylacyl-CoA dehydrogenase: fadE19 (GCM100_26030).
2-Methylbut-2-enoyl-CoA => (2S,3S)-3-Hydroxy-2-methylbutanoyl-CoA. (2S,3S)-3-Hydroxy-2-methylbutanoyl-CoA <=> 2-Methylbut-2-enoyl-CoA + H2O (R04204, EC 4.2.1.17). Catalysed by enoyl-CoA hydratase: GCM100_09580; 3-hydroxyacyl-CoA dehydrogenase / enoyl-CoA hydratase / 3-hydroxybutyryl-CoA epimerase: GCM100_05320.
(2S,3S)-3-Hydroxy-2-methylbutanoyl-CoA <=> 2-Methylacetoacetyl-CoA. (2S,3S)-3-Hydroxy-2-methylbutanoyl-CoA + NAD+ <=> 2-Methylacetoacetyl-CoA + NADH + H+ (R04203, EC 1.1.1.35). Catalysed by 3-hydroxyacyl-CoA dehydrogenase / enoyl-CoA hydratase / 3-hydroxybutyryl-CoA epimerase: GCM100_05320.
2-Methylacetoacetyl-CoA => Propanoyl-CoA + Acetyl-CoA. Propanoyl-CoA + Acetyl-CoA <=> CoA + 2-Methylacetoacetyl-CoA (R00927, EC 2.3.1.16). Catalysed by acetyl-CoA acyltransferase: fadA (GCM100_14980).
Acetyl-CoA <=> Acetoacetyl-CoA. 2 Acetyl-CoA <=> CoA + Acetoacetyl-CoA (R00238, EC 2.3.1.16, 2.3.1.9). Catalysed by acetyl-CoA C-acetyltransferase: GCM100_05310, atoB (GCM100_05690), GCM100_09210, GCM100_28600, GCM100_37140; acetyl-CoA acyltransferase: fadA.
[Dihydrolipoyllysine-residue (2-methylpropanoyl)transferase] S-(2-methylpropanoyl)dihydrolipoyllysine => 2-Methylpropanoyl-CoA + Enzyme N6-(dihydrolipoyl)lysine. 2-Methylpropanoyl-CoA + Enzyme N6-(dihydrolipoyl)lysine <=> CoA + [Dihydrolipoyllysine-residue (2-methylpropanoyl)transferase] S-(2-methylpropanoyl)dihydrolipoyllysine (R02662, EC 2.3.1.168). Catalysed by 2-oxoisovalerate dehydrogenase E2 component (dihydrolipoyl transacylase): GCM100_00300, GCM100_33130, GCM100_38630.
2-Methylpropanoyl-CoA => 2-Methylprop-2-enoyl-CoA. 2-Methylpropanoyl-CoA + Acceptor <=> 2-Methylprop-2-enoyl-CoA + Reduced acceptor (R02661, EC 1.3.8.5, 1.3.8.7). Catalysed by acyl-CoA dehydrogenase: GCM100_13000, GCM100_21750; short-chain 2-methylacyl-CoA dehydrogenase: fadE19.
2-Methylprop-2-enoyl-CoA => (S)-3-Hydroxyisobutyryl-CoA. 2-Methylprop-2-enoyl-CoA + H2O <=> (S)-3-Hydroxyisobutyryl-CoA (R04224, EC 4.2.1.17). Catalysed by enoyl-CoA hydratase: GCM100_09580; 3-hydroxyacyl-CoA dehydrogenase / enoyl-CoA hydratase / 3-hydroxybutyryl-CoA epimerase: GCM100_05320.
(S)-3-Hydroxyisobutyrate <=> (S)-Methylmalonate semialdehyde. (S)-3-Hydroxyisobutyrate + NAD+ <=> (S)-Methylmalonate semialdehyde + NADH + H+ (R05066, EC 1.1.1.31). Catalysed by 3-hydroxyisobutyrate dehydrogenase: GCM100_05280.
(S)-Methylmalonate semialdehyde => Methylmalonate. (S)-Methylmalonate semialdehyde + NAD+ + H2O <=> Methylmalonate + NADH + H+ (R03869, EC 1.2.1.3). Catalysed by aldehyde dehydrogenase (NAD+): GCM100_32870.
3-Methylcrotonyl-CoA <=> 3-Hydroxyisovaleryl-CoA. 3-Hydroxyisovaleryl-CoA <=> 3-Methylcrotonyl-CoA + H2O (R04137, EC 4.2.1.17). Catalysed by enoyl-CoA hydratase: GCM100_09580; 3-hydroxyacyl-CoA dehydrogenase / enoyl-CoA hydratase / 3-hydroxybutyryl-CoA epimerase: GCM100_05320.
Acetoacetate <=> Acetoacetyl-CoA. Succinyl-CoA + Acetoacetate <=> Succinate + Acetoacetyl-CoA (R00410, EC 2.8.3.5). Catalysed by 3-oxoacid CoA-transferase subunit A: GCM100_25740, GCM100_37120; 3-oxoacid CoA-transferase subunit B: GCM100_25750, GCM100_37110.
Acetoacetate => Acetoacetyl-CoA. ATP + Acetoacetate + CoA <=> AMP + Diphosphate + Acetoacetyl-CoA (R01357, EC 6.2.1.16). Catalysed by acetoacetyl-CoA synthetase: GCM100_34320.
L-Valine <=> 3-Methyl-2-oxobutanoic acid. L-Valine + 2-Oxoglutarate <=> 3-Methyl-2-oxobutanoic acid + L-Glutamate (R01214, EC 2.6.1.42). Catalysed by branched-chain amino acid aminotransferase: ilvE, GCM100_17590.
2-Methyl-3-oxopropanoate => Propanoyl-CoA. 2-Methyl-3-oxopropanoate + CoA + NAD+ <=> Propanoyl-CoA + CO2 + NADH + H+ (R00922, EC 1.2.1.27). Catalysed by malonate-semialdehyde dehydrogenase (acetylating) / methylmalonate-semialdehyde dehydrogenase: GCM100_05270.
L-Isoleucine <=> (S)-3-Methyl-2-oxopentanoic acid. L-Isoleucine + 2-Oxoglutarate <=> (S)-3-Methyl-2-oxopentanoic acid + L-Glutamate (R02199, EC 2.6.1.42). Catalysed by branched-chain amino acid aminotransferase: ilvE, GCM100_17590.
L-3-Aminoisobutanoate <=> (S)-Methylmalonate semialdehyde. L-3-Aminoisobutanoate + 2-Oxoglutarate <=> (S)-Methylmalonate semialdehyde + L-Glutamate (R04188, EC 2.6.1.22). Catalysed by 4-aminobutyrate aminotransferase / (S)-3-amino-2-methylpropionate transaminase / 5-aminovalerate transaminase: gabT (GCM100_08330).

The pathway described above: Valine, leucine and isoleucine degradation - Barrientosiimonas endolithica
KEGG pathway bei00280
Class: Metabolism > Amino acid metabolism
